A pathway in Gallus gallus.

Steps of the pathway (the order is not curated; it follows the arrows of the diagram):
1. GDNF stimulates [Development of ureteric collection system]
2. GDNF -> [GDNF/RET signaling axis]
3. intermediate mesoderm -> Metanephric mesenchyme
4. intermediate mesoderm -> stromal progenitors (PMID 34553766)
5. intermediate mesoderm -> PeriWolffian mesenchyme
6. Metanephric mesenchyme -> Ground state NPC
7. Ground state NPC -> NPC
8. NPC -> Primed NPC
9. Primed NPC -> Pretubular aggregate
10. Pretubular aggregate -> distal
11. Pretubular aggregate -> proximal
12. distal -> distal
13. distal -> intermediate
14. distal -> distal segment
15. distal segment -> DCT; CNT
16. intermediate -> Henle's loop
17. Henle's loop -> CTAL; MTAL; ATL; DTL2; DTL1
18. proximal -> proximal
19. proximal -> intermediate
20. proximal -> proximal segment
21. proximal -> parietal epithelial cells (Bowman's capsule)
22. proximal -> visceral epithelial cells (podocytes)
23. proximal segment -> S3; S2; S1
24. parietal epithelial cells (Bowman's capsule) -> parietal epithelial cells (Bowman's capsule)
25. visceral epithelial cells (podocytes) -> visceral epithelial cells (podocytes)
26. stromal progenitors -> integration into kidney
27. stromal progenitors -> pericytes
28. stromal progenitors -> Renin positive cell
29. integration into kidney => stromal progenitors within kidney
30. stromal progenitors within kidney -> EPO producing cells (PMID 27088801)
31. stromal progenitors within kidney -> Peripheral stroma
32. stromal progenitors within kidney -> pericytes (PMID 22034642)
33. stromal progenitors within kidney -> Vascular progenitors within kidney
34. Peripheral stroma -> Renal capsule
35. Peripheral stroma -> Cortical stroma
36. Peripheral stroma -> Medullary stroma
37. Vascular progenitors within kidney -> Angioblasts
38. Angioblasts -> Blood vessels
39. PeriWolffian mesenchyme -> Ureter smooth muscle
40. PeriWolffian mesenchyme -> Ureter mesenchyme
41. PeriWolffian mesenchyme -> pericytes
42. paraxial mesoderm -> stromal progenitors (Pathway in chicken; PMID 19272374)
43. lateral mesoderm -> mesenchyme around aorta
44. mesenchyme around aorta -> Vascular progenitors within kidney (PMID 16942767)
45. mesenchyme around aorta -> Blood vessels (PMID 28607473, 30758286)

Also drawn, without a connecting line: NOTCH2; KCTD1; HNF1B; PAX2; AP2B1; JAG1; CITED1; EMX2; WNT4; OSR1; FGF8; WT1; HNF4A; BMP7; LHX1; VSX2; HNF1A; NOTCH1; TLX1; SIX2; SIX1; FOXD1; EYA1; RSPO1; RSPO3; SMAD1; SMAD5; NPHS1; NPHS2; EGLN1; EGLN2; EGLN3; SFRP1; TBX18; PBX1; ALDH1A2; NTN1; SALL1; FAT4; FGF7; BMP4; DCN; TCF21; TNC; PDGFRB; WNT5A; ACTA2; AXIN2; DACT1; DES; TSHZ3; NT5E; EPO; KIT; KDR; REN; PECAM1

Gene products (55): RSPO1, RSPO3, REN, PECAM1, FGF8, KIT, NPHS2, KCTD1, FOXD1, KDR, NOTCH1, HNF1A, EYA1, BMP7, PDGFRB, AXIN2, PBX1, ACTA2, TBX18, OSR1, HNF4A, EMX2, JAG1, SMAD1, AP2B1, NOTCH2, SALL1, WNT4, TSHZ3, GDNF, HNF1B, WT1, EGLN1, TCF21, DACT1, DES, SFRP1, FGF7, VSX2, WNT5A, LHX1, SIX1, NT5E, SIX2, PAX2, NPHS1, SMAD5, ALDH1A2, TLX1, EGLN3, BMP4, TNC, FAT4, NTN1, DCN

Pathway name: Markers of kidney cell lineage
Gallus gallus pathway, WikiPathways WP5236
This pathway was inferred from Homo sapiens pathway WP5236.gpml (WP5236_r139737) with a 88.0% conversion rate.
Classified as: kidney interstitial fibroblast; parietal epithelial cell; regulatory pathway; CAKUT; kidney cell; progenitor cell; mesangial cell; pericyte cell; glomerular visceral epithelial cell

This pathway contains a timely and spatially differentiated map of cell markers for kidney development. These are relevant to study the congenital anomalies of kidney and urinary tract (CAKUT) disorders.

Linked pathways: Development of ureteric collection system; GDNF/RET signaling axis
Diagram labels: TIME; Development stage; engaged progenitors; elongated S-shaped; progenitors; S-shaped; mature nephron; renal vesicle; comma- shaped; connecting tubule; distal tubule; Henle's loop; Nephron; Proximal tubule; Glomerulus; differentiated stromal cells; juxtaglomerular location; capsule cells; Stroma; mesangial cells; interstitial fibroblasts; Blood vessels
Notes on components:
- EPO: Erythropoietin
- NT5E: membrane-bound enzyme ecto-50-nucleotidase (50NT)
- OSR1: Confirmed in mouse yet
- ALDH1A2: also known as RALDH2
- VSX2: alternative name HOX10
- TLX1: alternative name HOX11
Literature for components:
- PECAM1: PMID 30758286
- KIT: PMID 16942767
- KDR: PMID 16942767
- FOXD1: PMID 15634693
- AXIN2: PMID 23685333
- PBX1: PMID 12591246
- OSR1: PMID 18835385
- CITED1: PMID 17615577, 18061157
- TBX18: PMID 23685333
- TSHZ3: PMID 39420202
- FOXD1: PMID 8666231
- EGLN1: PMID 27088801
- DACT1: PMID 36066768
- SFRP1: PMID 11287180, 15634693
- SIX2: PMID 18682239
- ALDH1A2: PMID 15634693
- SIX2: PMID 18835385
- FOXD1: PMID 18835385
- CITED1: PMID 17615577
- VSX2: PMID 21858105
- TLX1: PMID 21858105
- EGLN2: PMID 27088801
- EGLN3: PMID 27088801
References:
- Boyle S et al. (2008) Fate mapping using Cited1-CreERT2 mice demonstrates that the cap mesenchyme contains self-renewing progenitor cells and gives rise exclusively to nephronic epithelia. Dev Biol. PMID 18061157
- Kobayashi H et al. (2016) Distinct subpopulations of FOXD1 stroma-derived cells regulate renal erythropoietin. J Clin Invest. PMID 27088801
- Mugford JW et al. (2008) Osr1 expression demarcates a multi-potent population of intermediate mesoderm that undergoes progressive restriction to an Osr1-dependent nephron progenitor compartment within the mammalian kidney. Dev Biol. PMID 18835385
- Brunskill EW et al. (2011) Genes that confer the identity of the renin cell. J Am Soc Nephrol. PMID 22034642
- Yallowitz AR et al. (2011) Hox10 genes function in kidney development in the differentiation and integration of the cortical stroma. PLoS One. PMID 21858105
- Kobayashi A et al. (2008) Six2 defines and regulates a multipotent self-renewing nephron progenitor population throughout mammalian kidney development. Cell Stem Cell. PMID 18682239
- Munro DAD et al. (2017) Cycles of vascular plexus formation within the nephrogenic zone of the developing mouse kidney. Sci Rep. PMID 28607473
- Hatini V et al. (1996) Essential role of stromal mesenchyme in kidney morphogenesis revealed by targeted disruption of Winged Helix transcription factor BF-2. Genes Dev. PMID 8666231
- Munro DAD et al. (2019) Macrophages restrict the nephrogenic field and promote endothelial connections during kidney development. Elife. PMID 30758286
- Yoshino K et al. (2001) Secreted Frizzled-related proteins can regulate metanephric development. Mech Dev. PMID 11287180
- Schnabel CA et al. (2003) Pbx1 regulates nephrogenesis and ureteric branching in the developing kidney. Dev Biol. PMID 12591246
- Wilson SB et al. (2021) The origin and role of the renal stroma. Development. PMID 34553766
- Bohnenpoll T et al. (2013) Tbx18 expression demarcates multipotent precursor populations in the developing urogenital system but is exclusively required within the ureteric mesenchymal lineage to suppress a renal stromal fate. Dev Biol. PMID 23685333
- Boyle S et al. (2007) Cited1 and Cited2 are differentially expressed in the developing kidney but are not required for nephrogenesis. Dev Dyn. PMID 17615577
- Christians A et al. (2023) Heterozygous variants in the DVL2 interaction region of DACT1 cause CAKUT and features of Townes-Brocks syndrome 2. Hum Genet. PMID 36066768
- Kesdiren E et al. (2024) Heterozygous variants in the teashirt zinc finger homeobox 3 (TSHZ3) gene in human congenital anomalies of the kidney and urinary tract. Eur J Hum Genet. PMID 39420202
- Guillaume R et al. (2009) Paraxial mesoderm contributes stromal cells to the developing kidney. Dev Biol. PMID 19272374
- Schmidt-Ott KM et al. (2006) c-kit delineates a distinct domain of progenitors in the developing kidney. Dev Biol. PMID 16942767
- Levinson RS et al. (2005) Foxd1-dependent signals control cellularity in the renal capsule, a structure required for normal renal development. Development. PMID 15634693